Organism: Pseudomonas chlororaphis. Proteins placed by automatic annotation (unreviewed entries).

Member: phosphatidylglycerol--prolipoprotein diacylglyceryl transferase (EC 2.5.1.145). Genes: lgt (VM99_06925, A0A0G3GGA4)
  L-cysteinyl-[prolipoprotein] + a 1,2-diacyl-sn-glycero-3-phospho-(1'-sn-glycerol) = an S-1,2-diacyl-sn-glyceryl-L-cysteinyl-[prolipoprotein] + sn-glycerol 1-phosphate + H(+) [RHEA:56712]

Pathway: lipoprotein biosynthesis (diacylglyceryl transfer) (protein modification) in Pseudomonas chlororaphis.
